Organism: Nocardiopsis mwathae. Proteins placed by automatic annotation (unreviewed entries).

Sub-pathway: (R)-pantoate from 3-methyl-2-oxobutanoate
Step 1 of 2: 3-methyl-2-oxobutanoate hydroxymethyltransferase (EC 2.1.2.11). Genes: panB (HNR23_002663, A0A7W9YI72)
  (6R)-5,10-methylene-5,6,7,8-tetrahydrofolate + 3-methyl-2-oxobutanoate + H2O = 2-dehydropantoate + (6S)-5,6,7,8-tetrahydrofolate [RHEA:11824]

Sub-pathway: beta-alanine from L-aspartate
Step 1 of 1: aspartate 1-decarboxylase (EC 4.1.1.11). Genes: panD (HNR23_001447, A0A7W9YFZ6)
  L-aspartate + H(+) = beta-alanine + CO2 [RHEA:19497]

Sub-pathway: (R)-pantothenate from (R)-pantoate and beta-alanine
Step 1 of 1: pantoate--beta-alanine ligase (AMP-forming) (EC 6.3.2.1). Genes: panC (HNR23_005082, A0A7X0D7V1)
  (R)-pantoate + beta-alanine + ATP = (R)-pantothenate + AMP + diphosphate + H(+) [RHEA:10912]

Pathway: (R)-pantothenate biosynthesis (cofactor biosynthesis) in Nocardiopsis mwathae.
